Pentose and glucuronate interconversions in unclassified Alistipes (metagenomic species pangenome msp_1209)
Subsystem of Gut microbiome atlas model msp_1209, a genome-scale metabolic model of unclassified Alistipes (metagenomic species pangenome msp_1209). It holds 7 reactions.
The model file names no subsystems; reactions are grouped by the subsystem or pathway that their identifiers have in BiGG, VMH, KEGG or MetaCyc, so a group may be only a fragment of its pathway.

- H2O + NADP + 2,5-Dioxopentanoate -> NADPH + 2-Oxoglutarate + 2 H+ in the cytosol. 2,5-dioxopentanoate:NADP+ 5-oxidoreductase (EC 1.2.1.26), no gene assigned.
- H2O + 2 NAD + UDP-glucose -> 2 NADH + 3 H+ + UDPglucuronate in the cytosol. UDPglucose:NAD+ oxidoreductase (EC 1.1.1.22), no gene assigned.
- D-Altronate -> H2O + 2-keto-3-deoxygluconate in the cytosol. D-Altronate hydro-lyase (EC 4.2.1.7), no gene assigned.
- NAD + D-Altronate <-> NADH + H+ + D-Tagaturonate in the cytosol. D-Altronate:NAD+ 3-oxidoreductase (EC 1.1.1.58), no gene assigned.
- D-Mannonate -> H2O + 2-keto-3-deoxygluconate in the cytosol. D-mannonate hydro-lyase (EC 4.2.1.8), no gene assigned.
- H2O + Digalacturonate -> 2 D-Galacturonate in the cytosol. rxn05122 (EC 3.2.1.67), no gene assigned.
- H2O + Glucuronide -> Alcohol + Glucuronate in the cytosol. beta-D-Glucuronoside glucuronosohydrolase (EC 3.2.1.31), no gene assigned.